# Staphylococcus aureus M186

Carbohydrate-active enzymes of this genome, by CAZy family (locus or protein name [GenBank protein]).
Taxonomy ID: 1280
Lineage: cellular organisms; Bacteria; Bacillati; Bacillota; Bacilli; Caryophanales; Staphylococcaceae; Staphylococcus
Glycoside Hydrolases (GH) in 15 proteins; GlycosylTransferases (GT) in 22 proteins; Polysaccharide Lyases (PL) in 1 proteins; Carbohydrate Esterases (CE) in 2 proteins; Carbohydrate-Binding Modules (CBM) in 6 proteins

GH1 (2): JMD66_01200 [QSU13147.1]; JMD66_11025 (LacG) [QSU12420.1]
GH13 (2): JMD66_07295 [QSU11772.1]; JMD66_02175 (TreC) [QSU13323.1]
GH32 (1): JMD66_10190 [QSU12278.1]
GH73 (5): JMD66_13440 [QSU12870.1]; JMD66_04450 [QSU13741.1]; JMD66_04895 [QSU13824.1]; JMD66_08640 [QSU12030.1]; JMD66_11620 [QSU12535.1]
GH170 (1): JMD66_00840 [QSU13079.1]
GHnc (4): JMD66_09815 [QSU12210.1]; JMD66_00385 [QSU12999.1]; JMD66_10495 (SceD) [QSU12331.1]; JMD66_13020 (IsaA) [QSU12792.1]
GT2 (5): JMD66_03170 [QSU13495.1]; JMD66_12990 (CrtQ) [QSU12787.1]; JMD66_01160 (TarS) [QSU13139.1]; JMD66_03495 (CsbB) [QSU13558.1]; JMD66_13550 (PgaC) [QSU12890.1]
GT4 (8): JMD66_00690 (Cap8L) [QSU13053.1]; JMD66_02750 [QSU13416.1]; JMD66_02745 [QSU13415.1]; JMD66_13460 (GtfA) [QSU12874.1]; JMD66_04805 [QSU13806.1]; JMD66_00675 (fragment) [QSU14165.1]; JMD66_00530 [QSU13026.1]; JMD66_07035 (BshA) [QSU11721.1]
GT8 (1): JMD66_13455 (GtfB) [QSU12873.1]
GT26 (1): JMD66_03150 [QSU13491.1]
GT28 (2): JMD66_06830 [QSU11681.1]; JMD66_04690 [QSU13787.1]
GT51 (3): JMD66_08395 [QSU11984.1]; JMD66_09375 (SgtB) [QSU12129.1]; JMD66_06995 [QSU11713.1]
GT119 (2): JMD66_05200 (FtsW) [QSU13883.1]; JMD66_10440 [QSU12320.1]
PL8 (1): JMD66_11100 (HysA) [QSU12435.1]
CE4 (1): JMD66_13560 (IcaB) [QSU12892.1]
CE9 (1): JMD66_03480 (NagA) [QSU13555.1]
CBM50 (4): JMD66_00430 (SpA) [QSU13007.1]; JMD66_05885 [QSU14015.1]; JMD66_07155 (EbpS) [QSU11745.1]; JMD66_03770 [QSU13611.1]
CBM50+CBM50 (1): JMD66_03295 [QSU13520.1]
CBM50+CBM50+CBM50 (1): JMD66_02120 (AaA) [QSU13313.1]